MapMan bin: Coenzyme metabolism > tetrapyrrol biosynthesis > uroporphyrinogen III formation > porphobilinogen deaminase
Species: Brassica rapa
Database: MapMan bin assignment (PLAZA 5.0)
Identifier: 7.12.2.2
Parent bin: Coenzyme metabolism > tetrapyrrol biosynthesis > uroporphyrinogen III formation

Genes assigned to this bin (3):
- BraA02t04947Z
- BraA03t09719Z
- BraA10t44887Z
